Glyoxylate cycle in Candidatus Pantoea soli

Class: Carbohydrate metabolism. Proteins placed by automatic annotation (unreviewed entries).

Sub-pathway: (S)-malate from isocitrate
Step 2 of 2: malate synthase (EC 2.3.3.9). Genes: D8B20_01095 (A0A518X8P9)
  glyoxylate + acetyl-CoA + H2O = (S)-malate + CoA + H(+) [RHEA:18181]
